Cyanoamino acid metabolism - Vitis riparia (riverbank grape)
KEGG pathway vri00460
Organism: Vitis riparia (riverbank grape) (Eukaryotes > Plants > Eudicots > Grape family)
The steps and any description are KEGG's general ones. This genome's genes are matched to them by orthology.
Class: Metabolism > Metabolism of other amino acids

Reactions:
Formamide => Ammonia. Formamide + H2O <=> Formate + Ammonia (R00524, EC 3.5.1.49). Catalysed by formamidase: 117918551, 117918552, 117919138.
Hydrogen cyanide + L-Cysteine => 3-Cyano-L-alanine. L-Cysteine + Hydrogen cyanide <=> Hydrogen sulfide + 3-Cyano-L-alanine (R03524, EC 4.4.1.9). Catalysed by L-3-cyanoalanine synthase/ cysteine synthase: 117912144, 117931555.
3-Cyano-L-alanine => L-Aspartate. 3-Cyano-L-alanine + 2 H2O <=> L-Aspartate + Ammonia (R00486, EC 3.5.5.4). Catalysed by beta-cyano-L-alanine hydratase/nitrilase: 117906526, 117909783, 117909785, 117916262, 117927253, 117928568, 117928647.
L-Asparagine => L-Aspartate. L-Asparagine + H2O <=> L-Aspartate + Ammonia (R00485, EC 3.5.1.1). Catalysed by L-asparaginase / beta-aspartyl-peptidase: 117905349, 117934493.
3-Cyano-L-alanine => L-Asparagine. L-Asparagine <=> 3-Cyano-L-alanine + H2O (R01267, EC 3.5.5.4, 4.2.1.65). Catalysed by beta-cyano-L-alanine hydratase/nitrilase: 117906526, 117909783, 117909785, 117916262, 117927253, 117928568, 117928647.
3-Cyano-L-alanine => gamma-Glutamyl-beta-cyanoalanine. 3-Cyano-L-alanine + L-Glutamate <=> gamma-Glutamyl-beta-cyanoalanine + H2O (R03970, EC 2.3.2.2). Catalysed by gamma-glutamyltranspeptidase / glutathione hydrolase / leukotriene-C4 hydrolase: 117925599.
3-Aminopropiononitrile => gamma-Glutamyl-beta-aminopropiononitrile. 3-Aminopropiononitrile + L-Glutamate <=> gamma-Glutamyl-beta-aminopropiononitrile + H2O (R03971, EC 2.3.2.2). Catalysed by gamma-glutamyltranspeptidase / glutathione hydrolase / leukotriene-C4 hydrolase: 117925599.
Dhurrin => (S)-4-Hydroxymandelonitrile. Dhurrin + H2O <=> (S)-4-Hydroxymandelonitrile + beta-D-Glucose (R10035, EC 3.2.1.21). Catalysed by beta-glucosidase: 117908430, 117915435, 117915970, 117915972, 117915973, 117917764, 117918416, 117918417, 117918491, 117918492, 117922109, 117922197, 117927515, 117928860, 117928902; beta-glucosidase: 117916062, 117916531, 117916699, 117916969, 117920749, 117922470, 117927640, 117930500, 117930501; beta-glucosidase: 117905182, 117905216, 117908428, 117909374, 117923264.
Glycine <=> L-Serine. 5,10-Methylenetetrahydrofolate + Glycine + H2O <=> Tetrahydrofolate + L-Serine (R00945, EC 2.1.2.1). Catalysed by glycine hydroxymethyltransferase: 117906511, 117906787, 117913437, 117914617, 117918841, 117926711.
L-Phenylalanine => N-Hydroxy-L-phenylalanine. L-Phenylalanine + Oxygen + [Reduced NADPH---hemoprotein reductase] <=> N-Hydroxy-L-phenylalanine + [Oxidized NADPH---hemoprotein reductase] + H2O (R09579, EC 1.14.14.40). Catalysed by phenylalanine N-monooxygenase: 117916857, 117916953, 117927469, 117927736, 117927737, 117927992, 117928002, 117928012.
N-Hydroxy-L-phenylalanine => N,N-Dihydroxy-L-phenylalanine. N-Hydroxy-L-phenylalanine + Oxygen + [Reduced NADPH---hemoprotein reductase] <=> N,N-Dihydroxy-L-phenylalanine + [Oxidized NADPH---hemoprotein reductase] + H2O (R09580, EC 1.14.14.40). Catalysed by phenylalanine N-monooxygenase: 117916857, 117916953, 117927469, 117927736, 117927737, 117927992, 117928002, 117928012.
N,N-Dihydroxy-L-phenylalanine => (E)-Phenylacetaldoxime. N,N-Dihydroxy-L-phenylalanine <=> (E)-Phenylacetaldoxime + CO2 + H2O (R09581, EC 1.14.14.40). Catalysed by phenylalanine N-monooxygenase: 117916857, 117916953, 117927469, 117927736, 117927737, 117927992, 117928002, 117928012.
Mandelonitrile => Hydrogen cyanide. Mandelonitrile <=> Hydrogen cyanide + Benzaldehyde (R01767, EC 4.1.2.10). Catalysed by (R)-mandelonitrile lyase: 117905746.
Prunasin => Mandelonitrile. Prunasin + H2O <=> Mandelonitrile + D-Glucose (R02558, EC 3.2.1.21). Catalysed by beta-glucosidase: 117908430, 117915435, 117915970, 117915972, 117915973, 117917764, 117918416, 117918417, 117918491, 117918492, 117922109, 117922197, 117927515, 117928860, 117928902; beta-glucosidase: 117916062, 117916531, 117916699, 117916969, 117920749, 117922470, 117927640, 117930500, 117930501; beta-glucosidase: 117905182, 117905216, 117908428, 117909374, 117923264.
Amygdalin => Prunasin. Prunasin + D-Glucose <=> Amygdalin + H2O (R02985, EC 3.2.1.21). Catalysed by beta-glucosidase: 117908430, 117915435, 117915970, 117915972, 117915973, 117917764, 117918416, 117918417, 117918491, 117918492, 117922109, 117922197, 117927515, 117928860, 117928902; beta-glucosidase: 117916062, 117916531, 117916699, 117916969, 117920749, 117922470, 117927640, 117930500, 117930501; beta-glucosidase: 117905182, 117905216, 117908428, 117909374, 117923264.
Lotaustralin => (2R)-2-Hydroxy-2-methylbutanenitrile. Lotaustralin + H2O <=> (2R)-2-Hydroxy-2-methylbutanenitrile + beta-D-Glucose (R10039, EC 3.2.1.21). Catalysed by beta-glucosidase: 117908430, 117915435, 117915970, 117915972, 117915973, 117917764, 117918416, 117918417, 117918491, 117918492, 117922109, 117922197, 117927515, 117928860, 117928902; beta-glucosidase: 117916062, 117916531, 117916699, 117916969, 117920749, 117922470, 117927640, 117930500, 117930501; beta-glucosidase: 117905182, 117905216, 117908428, 117909374, 117923264.
Linamarin => Acetone cyanohydrin. Linamarin + H2O <=> Acetone cyanohydrin + beta-D-Glucose (R10040, EC 3.2.1.21). Catalysed by beta-glucosidase: 117908430, 117915435, 117915970, 117915972, 117915973, 117917764, 117918416, 117918417, 117918491, 117918492, 117922109, 117922197, 117927515, 117928860, 117928902; beta-glucosidase: 117916062, 117916531, 117916699, 117916969, 117920749, 117922470, 117927640, 117930500, 117930501; beta-glucosidase: 117905182, 117905216, 117908428, 117909374, 117923264.

Compounds on the reference map, across all species:
Ammonia; Glycine; L-Aspartate; L-Serine; L-Phenylalanine; L-Tyrosine; L-Cysteine; L-Asparagine; L-Valine; Glutamate; L-Isoleucine; Formamide; Mandelonitrile; Prunasin; Hydrogen cyanide; Alanine; Linamarin; 3-Cyano-L-alanine; Acetone cyanohydrin; N-Hydroxy-L-tyrosine; (E)-2-Methylpropanal oxime; (S)-4-Hydroxymandelonitrile; (E)-4-Hydroxyphenylacetaldoxime; Dhurrin; 3-Aminopropiononitrile; gamma-Glutamyl-beta-cyanoalanine; alpha-Aminopropiononitrile; gamma-Amino-gamma-cyanobutanoate; gamma-Glutamyl-beta-aminopropiononitrile; Amygdalin; Lotaustralin; N,N-Dihydroxy-L-tyrosine; Phenylacetonitrile; (Z)-Phenylacetaldehyde oxime; (2R)-2-Hydroxy-2-methylbutanenitrile; (E)-2-Methylbutanal oxime; N-Hydroxy-L-phenylalanine; (E)-Phenylacetaldoxime; N,N-Dihydroxy-L-phenylalanine; N-Hydroxy-L-isoleucine; N,N-Dihydroxy-L-isoleucine; (Z)-2-Methylbutanal oxime; N-Hydroxy-L-valine; N,N-Dihydroxy-L-valine; (Z)-2-Methylpropanal oxime

Related pathways:
Alanine, aspartate and glutamate metabolism; Glycine, serine and threonine metabolism; Cysteine and methionine metabolism; Valine, leucine and isoleucine biosynthesis; Tyrosine metabolism; Phenylalanine metabolism; beta-Alanine metabolism; Selenocompound metabolism; D-Amino acid metabolism; Glutathione metabolism; Nitrogen metabolism
